Pathway: Butanoate metabolism - Tessaracoccus aquimaris
KEGG pathway tes00650
Organism: Tessaracoccus aquimaris (Prokaryotes > Bacteria > Actinomycetota > Tessaracoccus)
Derived from the reference map by orthology, which does not show that the pathway is active here.
Class: Metabolism > Carbohydrate metabolism

## Reactions
Acetyl-CoA <=> Acetoacetyl-CoA. 2 Acetyl-CoA <=> CoA + Acetoacetyl-CoA (R00238, EC 2.3.1.9). Catalysed by acetyl-CoA C-acetyltransferase: BW730_00365.
Succinate semialdehyde => Succinate. Succinate semialdehyde + NAD+ + H2O <=> Succinate + NADH + H+ (R00713, EC 1.2.1.16). Catalysed by succinate-semialdehyde dehydrogenase / glutarate-semialdehyde dehydrogenase: BW730_03885.
Succinate semialdehyde => Succinate. Succinate semialdehyde + NADP+ + H2O <=> Succinate + NADPH + H+ (R00714, EC 1.2.1.16, 1.2.1.79). Catalysed by succinate-semialdehyde dehydrogenase / glutarate-semialdehyde dehydrogenase: BW730_03885.
Succinate <=> Fumarate. Quinone + Succinate <=> Hydroquinone + Fumarate (R02164, EC 1.3.5.1). Catalysed by succinate dehydrogenase flavoprotein subunit: sdhA (BW730_02680), sdhA (BW730_14735); succinate dehydrogenase iron-sulfur subunit: BW730_02685, BW730_14730; succinate dehydrogenase cytochrome b subunit: BW730_02675, BW730_14740.
Pyruvate => Acetyl-CoA. Acetyl-CoA + Formate <=> CoA + Pyruvate (R00212, EC 2.3.1.54). Catalysed by formate C-acetyltransferase: BW730_09000.
Pyruvate => (S)-2-Acetolactate. (S)-2-Acetolactate + CO2 <=> 2 Pyruvate (R00226, EC 2.2.1.6). Catalysed by acetolactate synthase I/II/III large subunit: BW730_03240; acetolactate synthase I/III small subunit: BW730_03245.
Pyruvate => Acetyl-CoA. 2 Reduced ferredoxin + Acetyl-CoA + CO2 + 2 H+ <=> 2 Oxidized ferredoxin + Pyruvate + CoA (R01196, EC 1.2.7.1, 1.2.7.11). Catalysed by 2-oxoglutarate/2-oxoacid ferredoxin oxidoreductase subunit alpha: BW730_01385; pyruvate-ferredoxin/flavodoxin oxidoreductase: BW730_11580.
Butanal => Butanoyl-CoA. Butanal + CoA + NAD+ <=> Butanoyl-CoA + NADH + H+ (R01172, EC 1.2.1.10). Catalysed by acetaldehyde dehydrogenase (acetylating): BW730_08070.
Succinyl-CoA <=> Succinate. Succinyl-CoA + Acetate <=> Acetyl-CoA + Succinate (R10343, EC 2.8.3.18). Catalysed by succinyl-CoA:acetate CoA-transferase: BW730_17470.
